Glycine biosynthesis in Ureibacillus xyleni

Class: Amino-acid biosynthesis. Proteins placed by automatic annotation (unreviewed entries).

Sub-pathway: glycine from L-serine
Step 1 of 1: glycine hydroxymethyltransferase (EC 2.1.2.1). Genes: glyA (SAMN05880501_10191, A0A285R7G7)
  (6R)-5,10-methylene-5,6,7,8-tetrahydrofolate + glycine + H2O = (6S)-5,6,7,8-tetrahydrofolate + L-serine [RHEA:15481]
